Lipopolysaccharide biosynthesis in Tenacibaculum soleae

Class: Bacterial outer membrane biogenesis. Proteins placed by automatic annotation (unreviewed entries).

Member: 3-deoxy-8-phosphooctulonate synthase (EC 2.5.1.55). Genes: BA195_05930 (A0A1B9Y345)
  D-arabinose 5-phosphate + phosphoenolpyruvate + H2O = 3-deoxy-alpha-D-manno-2-octulosonate-8-phosphate + phosphate [RHEA:14053]
